A KEGG organism pathway
Organism: Frateuria aurantia (Prokaryotes > Bacteria > other Gammaproteobacteria > Frateuria)
Genes are placed on KEGG's reference pathway by orthology. The organism may not use every step.

## Reaction sequence 1
1. Pyruvate + Thiamin diphosphate => 2-(alpha-Hydroxyethyl)thiamine diphosphate. Pyruvate + Thiamin diphosphate <=> 2-(alpha-Hydroxyethyl)thiamine diphosphate + CO2 (R00014, EC 1.2.4.1). Catalysed by pyruvate dehydrogenase E1 component: Fraau_2698.
2. 2-(alpha-Hydroxyethyl)thiamine diphosphate + Enzyme N6-(lipoyl)lysine <=> [Dihydrolipoyllysine-residue acetyltransferase] S-acetyldihydrolipoyllysine + Thiamin diphosphate (R03270, EC 1.2.4.1). Catalysed by pyruvate dehydrogenase E1 component: Fraau_2698.
3. [Dihydrolipoyllysine-residue acetyltransferase] S-acetyldihydrolipoyllysine <=> Acetyl-CoA + Enzyme N6-(dihydrolipoyl)lysine. Acetyl-CoA + Enzyme N6-(dihydrolipoyl)lysine <=> CoA + [Dihydrolipoyllysine-residue acetyltransferase] S-acetyldihydrolipoyllysine (R02569, EC 2.3.1.12). Catalysed by pyruvate dehydrogenase E2 component (dihydrolipoyllysine-residue acetyltransferase): Fraau_2587, Fraau_2685.
* Alternative to steps 1-3: Pyruvate => Acetyl-CoA. Pyruvate + CoA + NAD+ <=> Acetyl-CoA + CO2 + NADH + H+ (R00209, EC 1.2.1.104). Catalysed by pyruvate dehydrogenase E1 component: Fraau_2698; dihydrolipoyl dehydrogenase: Fraau_1674, Fraau_2586, Fraau_2684; pyruvate dehydrogenase E2 component (dihydrolipoyllysine-residue acetyltransferase): Fraau_2587, Fraau_2685.
4. Enzyme N6-(dihydrolipoyl)lysine <=> Enzyme N6-(lipoyl)lysine. Enzyme N6-(dihydrolipoyl)lysine + NAD+ <=> Enzyme N6-(lipoyl)lysine + NADH + H+ (R07618, EC 1.8.1.4). Catalysed by dihydrolipoyl dehydrogenase: Fraau_1674, Fraau_2586, Fraau_2684.

## Reaction sequence 2
1. Phosphoenolpyruvate + CO2 => Oxaloacetate. Orthophosphate + Oxaloacetate <=> H2O + Phosphoenolpyruvate + CO2 (R00345, EC 4.1.1.31). Catalysed by phosphoenolpyruvate carboxylase: Fraau_0346.
2. Oxaloacetate <=> (S)-Malate. (S)-Malate + NAD+ <=> Oxaloacetate + NADH + H+ (R00342, EC 1.1.1.37). Catalysed by malate dehydrogenase: Fraau_1156.

## Further reactions
* (S)-Malate <=> Pyruvate + CO2. (S)-Malate + NADP+ <=> Pyruvate + CO2 + NADPH + H+ (R00216, EC 1.1.1.40). Catalysed by malate dehydrogenase (oxaloacetate-decarboxylating)(NADP+): Fraau_1303, Fraau_1929, Fraau_2699.
* Acetyl phosphate <=> Acetate. ATP + Acetate <=> ADP + Acetyl phosphate (R00315, EC 2.7.2.1). Catalysed by acetate kinase: Fraau_1429.
* Pyruvate <=> Phosphoenolpyruvate. ATP + Pyruvate + H2O <=> AMP + Phosphoenolpyruvate + Orthophosphate (R00199, EC 2.7.9.2). Catalysed by pyruvate, water dikinase: Fraau_2541.
* Phosphoenolpyruvate => Pyruvate. ATP + Pyruvate <=> ADP + Phosphoenolpyruvate (R00200, EC 2.7.1.40). Catalysed by pyruvate kinase: Fraau_0394.
* Acetyl-CoA => Acetoacetyl-CoA. 2 Acetyl-CoA <=> CoA + Acetoacetyl-CoA (R00238, EC 2.3.1.9). Catalysed by acetyl-CoA C-acetyltransferase: Fraau_0834, Fraau_2225.
* Pyruvate => Acetate. Pyruvate + Ubiquinone + H2O <=> Acetate + Ubiquinol + CO2 (R03145, EC 1.2.5.1). Catalysed by pyruvate dehydrogenase (quinone): Fraau_2624.
* Acetate <=> Acetyl-CoA. Succinyl-CoA + Acetate <=> Acetyl-CoA + Succinate (R10343, EC 2.8.3.18). Catalysed by succinyl-CoA:acetate CoA-transferase: Fraau_1571.
* Acetyl-CoA => Malonyl-CoA. ATP + Acetyl-CoA + HCO3- <=> ADP + Orthophosphate + Malonyl-CoA (R00742, EC 6.4.1.2). Catalysed by acetyl-CoA carboxylase, biotin carboxylase subunit: Fraau_2938; acetyl-CoA carboxylase carboxyl transferase subunit alpha: Fraau_0707; acetyl-CoA carboxylase carboxyl transferase subunit beta: Fraau_0919; acetyl-CoA carboxylase biotin carboxyl carrier protein: Fraau_2631, Fraau_2937.
* Acetyl-CoA => alpha-Isopropylmalate. alpha-Isopropylmalate + CoA <=> Acetyl-CoA + 3-Methyl-2-oxobutanoic acid + H2O (R01213, EC 2.3.3.13). Catalysed by 2-isopropylmalate synthase: Fraau_3195.
* Pyruvate <=> (R)-Lactate. (R)-Lactate + Quinone <=> Pyruvate + Hydroquinone (R11591, EC 1.1.5.12). Catalysed by D-lactate dehydrogenase (quinone): Fraau_1950.
* (R)-Lactate => Pyruvate. (R)-Lactate + 2 Ferricytochrome c <=> Pyruvate + 2 Ferrocytochrome c + 2 H+ (R00197, EC 1.1.2.4). Catalysed by D-lactate dehydrogenase (cytochrome): Fraau_3158.
* (R)-Lactate <=> Pyruvate. (R)-Lactate + NAD+ <=> Pyruvate + NADH + H+ (R00704, EC 1.1.1.28). Catalysed by D-lactate dehydrogenase (quinone): Fraau_1950.
* Phosphoenolpyruvate => Pyruvate. Nucleoside triphosphate + Pyruvate <=> NDP + Phosphoenolpyruvate (R02320, EC 2.7.1.40). Catalysed by pyruvate kinase: Fraau_0394.
* (S)-Malate <=> Fumarate. (S)-Malate <=> Fumarate + H2O (R01082, EC 4.2.1.2). Catalysed by fumarate hydratase, class I: Fraau_0567; fumarate hydratase, class II: Fraau_1681.
* Ethanol <=> Acetaldehyde. Ethanol + NADP+ <=> Acetaldehyde + NADPH + H+ (R00746, EC 1.1.1.2). Catalysed by alcohol dehydrogenase (NADP+): Fraau_1215.
* Acetaldehyde <=> Acetate. Acetaldehyde + NAD+ + H2O <=> Acetate + NADH + H+ (R00710, EC 1.2.1.3). Catalysed by aldehyde dehydrogenase (NAD+): Fraau_1946.
* Ethanol <=> Acetaldehyde. Ethanol + NAD+ <=> Acetaldehyde + NADH + H+ (R00754, EC 1.1.1.1). Catalysed by S-(hydroxymethyl)glutathione dehydrogenase / alcohol dehydrogenase: Fraau_1197; alcohol dehydrogenase, propanol-preferring: Fraau_1625.
* (R)-S-Lactoylglutathione => (R)-Lactate. (R)-S-Lactoylglutathione + H2O <=> Glutathione + (R)-Lactate (R01736, EC 3.1.2.6). Catalysed by hydroxyacylglutathione hydrolase: Fraau_2500.
* Methylglyoxal => Pyruvate. Methylglyoxal + NAD+ + H2O <=> Pyruvate + NADH + H+ (R00203, EC 1.2.1.22). Catalysed by lactaldehyde dehydrogenase / glycolaldehyde dehydrogenase: Fraau_0565.
* (S)-Lactaldehyde => (S)-Lactate. (S)-Lactaldehyde + NAD+ + H2O <=> (S)-Lactate + NADH + H+ (R01446, EC 1.2.1.22). Catalysed by lactaldehyde dehydrogenase / glycolaldehyde dehydrogenase: Fraau_0565.
* (R)-S-Lactoylglutathione <=> Methylglyoxal. (R)-S-Lactoylglutathione <=> Glutathione + Methylglyoxal (R02530, EC 4.4.1.5). Catalysed by lactoylglutathione lyase: Fraau_1524.
* Ethanol => Acetaldehyde. Ethanol + Ubiquinone <=> Acetaldehyde + Ubiquinol (R09479, EC 1.1.5.5). Catalysed by alcohol dehydrogenase (quinone), dehydrogenase subunit: Fraau_2339; alcohol dehydrogenase (quinone), cytochrome c subunit: Fraau_2340.

## Other genes on the map
* Fraau_0910: lactate dehydrogenase-like oxidoreductase [K00090; EC 1.1.1.79, 1.1.1.81, 1.1.1.215]
* Fraau_0096: malate synthase

Name of this pathway: Pyruvate metabolism - Frateuria aurantia
KEGG pathway fau00620
Class: Metabolism > Carbohydrate metabolism

## Modules complete in this genome
* CAM (Crassulacean acid metabolism), dark (M00168)
* Pyruvate oxidation, pyruvate => acetyl-CoA (M00307)
